# Polyamine metabolism > polyamine degradation > FAD-dependent polyamine oxidase activities

Organism: Oryza sativa ssp. indica
Source: MapMan bin assignment (PLAZA 5.0)

Polyamine metabolism > polyamine degradation > FAD-dependent polyamine oxidase activities > cytosolic polyamine oxidase (PAO1) (3):
OsR498G1018555800.01, OsR498G0917271000.01, OsR498G0917272200.01

Polyamine metabolism > polyamine degradation > FAD-dependent polyamine oxidase activities > peroxisomal polyamine oxidase (PAO2/3/4) (3):
OsR498G0409306200.01, OsR498G0409465600.01, OsR498G0409465800.01

Polyamine metabolism > polyamine degradation > FAD-dependent polyamine oxidase activities > polyamine oxidase (PAO5) (1):
- OsR498G0101867800.01

Identifier: 8.5.2
Parent bin: Polyamine metabolism > polyamine degradation
Child terms with annotated genes: Polyamine metabolism > polyamine degradation > FAD-dependent polyamine oxidase activities > cytosolic polyamine oxidase (PAO1) (3); Polyamine metabolism > polyamine degradation > FAD-dependent polyamine oxidase activities > peroxisomal polyamine oxidase (PAO2/3/4) (3); Polyamine metabolism > polyamine degradation > FAD-dependent polyamine oxidase activities > polyamine oxidase (PAO5) (1)
